Organism: Trifolium pratense
Source: MapMan bin assignment (PLAZA 5.0)

Genes assigned to this bin (1):
- TPR.G31851

MapMan bin: Cell cycle organisation > germline development > embryogenesis > regulatory factor (GCD1)
Identifier: 13.7.4.3
Parent bin: Cell cycle organisation > germline development > embryogenesis
